Gluconeogenesis in Buphagus erythrorhynchus

Class: Carbohydrate biosynthesis. Proteins placed by automatic annotation (unreviewed entries).

Member: phosphoenolpyruvate carboxykinase (GTP) (EC 4.1.1.32). Genes: Pck1 (BUPERY_R02793, A0A7L3HJZ1)
  oxaloacetate + GTP = phosphoenolpyruvate + GDP + CO2 [RHEA:10388]
  L-seryl-[protein] + GTP = O-phospho-L-seryl-[protein] + GDP + H(+) [RHEA:64020]
Member: fructose-bisphosphatase (EC 3.1.3.11). Genes: Fbp1 (BUPERY_R03564, A0A7L3H9R5), Fbp2 (BUPERY_R03565, A0A7L3HB81)
  beta-D-fructose 1,6-bisphosphate + H2O = beta-D-fructose 6-phosphate + phosphate [RHEA:11064]
Member: glucose-6-phosphatase (EC 3.1.3.9). Genes: G6pc2 (BUPERY_R08265, A0A7L3H8F3), G6pc (BUPERY_R10468, A0A7L3HTR7)
  D-glucose 6-phosphate + H2O = D-glucose + phosphate [RHEA:16689]
Member: triose-phosphate isomerase (EC 5.3.1.1); methylglyoxal synthase (EC 4.2.3.3). Genes: Tpi1 (BUPERY_R10332, A0A7L3HC01)
  D-glyceraldehyde 3-phosphate = dihydroxyacetone phosphate [RHEA:18585]
  dihydroxyacetone phosphate = methylglyoxal + phosphate [RHEA:17937]
